EMBL GEMs Streptomyces xiamenensis 318: Starch and sucrose metabolism
Organism: Streptomyces xiamenensis 318
3 reactions and 4 genes.
The model file names no subsystems; reactions are grouped by the subsystem or pathway that their identifiers have in BiGG, VMH, KEGG or MetaCyc, so a group may be only a fragment of its pathway.

1. Beta-glucosidase, EC 3.2.1.74
   H2O + Cellobiose -> 2 D-Glucose  (cytosol)
   Genes: SXIM_RS07095 or SXIM_RS20635

2. Beta-fructofuranosidase
   H2O + Alpha,alpha'-Trehalose 6-phosphate -> D-Fructose + D-Glucose 6-phosphate  (cytosol)
   Genes: SXIM_RS07325

3. Alpha glucosidase, EC 3.2.1.20
   H2O + Maltose -> 2 D-Glucose  (cytosol)
   Genes: SXIM_RS03260